beta-Lactam resistance - Rummeliibacillus stabekisii
KEGG pathway rst01501
Organism: Rummeliibacillus stabekisii (Prokaryotes > Bacteria > Bacilli > Rummeliibacillus)
Derived from the reference map by orthology, which does not show that the pathway is active here.
Only part of this genome's gene assignments is listed here.
Class: Human Diseases > Drug resistance: antimicrobial

[Interactions and regulation (reference wiring, genes placed by orthology)]
* ATY39_14210 [penP] inhibits beta-Lactam antibiotics.
* beta-Lactam antibiotics inhibits ATY39_08315 [mrcA] and ATY39_00690 [abcA]/ATY39_12410 [abcA].
* ATY39_16120 [bla2] inhibits beta-Lactam antibiotics.

[Genes]
* ATY39_08315: penicillin-binding protein 1A [K05366; EC 2.4.99.28, 3.4.16.4]
* ATY39_14210: class A beta-lactamase [K17836; EC 3.5.2.6]
* ATY39_16120: hypothetical protein [K17837; EC 3.5.2.6]
* ATY39_00690: multidrug ABC transporter permease [K18104; EC 7.6.2.2]
* ATY39_12410: ATP-binding protein [K18104; EC 7.6.2.2]

[Modules complete in this genome]
* beta-Lactam resistance, Bla system (M00627)
